A KEGG organism pathway
Organism: Capnocytophaga haemolytica (Prokaryotes > Bacteria > Bacteroidota > Capnocytophaga)
Derived from the reference map by orthology, which does not show that the pathway is active here.

Genes:
rpoB (AXF12_03365): DNA-directed RNA polymerase subunit beta [K03043; EC 2.7.7.6]
AXF12_03395: DNA-directed RNA polymerase subunit beta' [K03046; EC 2.7.7.6]
AXF12_11410: DNA-directed RNA polymerase subunit alpha [K03040; EC 2.7.7.6]

This pathway is RNA polymerase - Capnocytophaga haemolytica.
KEGG pathway chg03020
Class: Genetic Information Processing > Transcription
